Anaplerotic Reactions in Carnobacterium gallinarum DSM 4847 MT44
Subsystem of EMBL GEMs Carnobacterium gallinarum DSM 4847 MT44, a genome-scale metabolic model of Carnobacterium gallinarum DSM 4847 MT44. It holds 3 reactions and 3 genes.
The model file names no subsystems; reactions are grouped by the subsystem or pathway that their identifiers have in BiGG, VMH, KEGG or MetaCyc, so a group may be only a fragment of its pathway.

- L-Malate + NAD+ -> CO2 + NADH + Pyruvate in the cytosol. Malic enzyme (NAD) (EC 1.1.1.39), encoded by WP_034561672.1.
- L-Malate + NADP+ -> CO2 + NADPH + Pyruvate in the cytosol. Malic enzyme (NADP) (EC 1.1.1.40), encoded by WP_034561672.1.
- H2O + Diphosphate -> H+ + 2 Phosphate in the cytosol. Inorganic diphosphatase (EC 3.6.1.1), encoded by WP_034559763.1 or WP_034564376.1.

Genes: WP_034561672.1, WP_034559763.1, WP_034564376.1